Tyrosine metabolism in Bacteroides thetaiotaomicron ERR1022413
Subsystem of AGORA2 Bacteroides thetaiotaomicron ERR1022413, a genome-scale metabolic model of Bacteroides thetaiotaomicron ERR1022413, version 2.01. It holds 5 reactions and 7 genes.

- 4-hydroxyphenylacetate + ATP + Coenzyme A <=> AMP + 4-Hydroxyphenylacetyl-CoA + Diphosphate in the cytosol. phenylacetate-CoA ligase (hydroxyphenylacetate) (EC 6.2.1.-), no gene assigned.
- 3-(4-hydroxyphenyl)pyruvate + Coenzyme A + Oxidized ferredoxin + proton <=> Carbon dioxide + Reduced ferredoxin + 4-Hydroxyphenylacetyl-CoA in the cytosol. indolepyruvate ferredoxin oxidoreductase (hydroxyphenylpyvurate) (EC 1.2.7.8), no gene assigned.
- Nicotinamide adenine dinucleotide + Prephenate => 3-(4-hydroxyphenyl)pyruvate + Carbon dioxide + Nicotinamide adenine dinucleotide - reduced in the cytosol. prephenate dehydrogenase (EC 1.3.1.12), encoded by ERR1022413.contigs.RAST.CDS.4674. MetaNetX MNXR4402.
- 2-Oxoglutarate + L-tyrosine <=> 3-(4-hydroxyphenyl)pyruvate + L-glutamate in the cytosol. Tyrosine Transaminase (EC 2.6.1.1, 2.6.1.5, 2.6.1.57, 2.6.1.9), encoded by (ERR1022413.contigs.RAST.CDS.2159 or ERR1022413.contigs.RAST.CDS.4672 or ERR1022413.contigs.RAST.CDS.1057 or ERR1022413.contigs.RAST.CDS.3162 or ERR1022413.contigs.RAST.CDS.2850) or ERR1022413.contigs.RAST.CDS.4672 or (ERR1022413.contigs.RAST.CDS.4773 and unknown gene). KEGG R00734; MetaNetX MNXR105000.
- Nicotinamide adenine dinucleotide phosphate + Prephenate => 3-(4-hydroxyphenyl)pyruvate + Carbon dioxide + Nicotinamide adenine dinucleotide phosphate - reduced in the cytosol. PrephenateNADP+ oxidoreductase(decarboxylating) (EC 1.3.1.13), encoded by ERR1022413.contigs.RAST.CDS.4674. MetaNetX MNXR4403.